A KEGG organism pathway
Organism: Lineus longissimus (bootlace worm) (Eukaryotes > Animals > other Protostomes > Ribbon worms)
Genes are placed on KEGG's reference pathway by orthology. The organism may not use every step.

Interactions and regulation (reference wiring, genes placed by orthology):
  135499307 [CTNNB1] is linked to 135488983 [CTNNA] (relation type not given).
  135502024 [CBL] ubiquitinates 135502861 [MET].
  135487515 [CTTN] activates 135501643 [DNM1_3].
  135499659 [ITGB1]/135500087 [ITGB1] activates 135493395 [ILK].
  135493395 [ILK] phosphorylates 135482837 [PXN].
  135482837 [PXN] activates 135484479 [ACTB_G1] group (135484479 [ACTB_G1], 135485182 [ACTB_G1], 135487102 [ACTB_G1], 135488985 [ACTB_G1], 135489178 [ACTB_G1], 135489188 [ACTB_G1], 135493287 [ACTB_G1], 135493292 [ACTB_G1], 135494410 [ACTB_G1], 135497108 [ACTB_G1]).
  135486959 [PIK3R1_2_3]/135496651 [PIK3CA_B_D]/135496824 [PIK3CA_B_D] activates 135485239 [CDC42]/135485241 [CDC42]/135497362 [CDC42].
  135492232 [CRK] activates 135489824 [DOCK1].
  135489824 [DOCK1] activates 135492021 [RAC1] group (135492021 [RAC1], 135492560 [RAC1], 135495184 [RAC1], 135501295 [RAC1], 135501383 [RAC1], 135501915 [RAC1], 135501916 [RAC1], 135501917 [RAC1], 135501921 [RAC1]).
  135495405 [ELMO1] activates 135489824 [DOCK1].
  135484552 [ACTR2] group (135484552 [ACTR2], 135499522 [ACTR3], 135501555 [ARPC5], 135491293 [ARPC4], 135483293 [ARPC3], 135484932 [ARPC1A_B], 135500095 [ARPC2]) activates 135484479 [ACTB_G1] group.
  135491155 [RHOA]/135501158 [RHOA]/135501307 [RHOA] activates 135484479 [ACTB_G1] group.
  135492248 [VCL] activates 135484479 [ACTB_G1] group.

Genes:
  135499307: catenin beta-like [K02105]
  135488983: catenin alpha-2-like isoform X1 [K05691]
  135502861: hepatocyte growth factor receptor-like isoform X1 [K05099; EC 2.7.10.1]
  135486959: phosphatidylinositol 3-kinase regulatory subunit alpha-like isoform X1 [K02649]
  135496651: phosphatidylinositol 4,5-bisphosphate 3-kinase catalytic subunit beta isoform-like [K00922; EC 2.7.1.153]
  135496824: phosphatidylinositol 4,5-bisphosphate 3-kinase catalytic subunit alpha isoform-like isoform X1 [K00922; EC 2.7.1.153]
  135492232: adapter molecule Crk-like [K04438]
  135489824: dedicator of cytokinesis protein 1-like isoform X1 [K13708]
  135485239: cdc42 homolog isoform X1 [K04393]
  135485241: cdc42 homolog [K04393]
  135497362: cdc42 homolog [K04393]
  135492021: ras-related C3 botulinum toxin substrate 1-like [K04392]
  135492560: ras-related protein Rac1 isoform X1 [K04392]
  135495184: ras-related C3 botulinum toxin substrate 2-like [K04392]
  135501295: ras-related C3 botulinum toxin substrate 1-like [K04392]
  135501383: ras-related C3 botulinum toxin substrate 1-like [K04392]
  135501915: ras-related protein Rac1-like [K04392]
  135501916: ras-related protein Rac1-like [K04392]
  135501917: ras-related protein Rac1-like [K04392]
  135501921: ras-related C3 botulinum toxin substrate 1-like [K04392]
  135484552: actin-related protein 2 [K17260]
  135499522: actin-related protein 3 [K18584]
  135484932: actin-related protein 2/3 complex subunit 1A-A-like isoform X1 [K05757]
  135500095: actin-related protein 2/3 complex subunit 2-like isoform X1 [K05758]
  135483293: actin-related protein 2/3 complex subunit 3-like isoform X1 [K05756]
  135491293: actin-related protein 2/3 complex subunit 4 [K05755]
  135501555: actin-related protein 2/3 complex subunit 5-B-like [K05754]
  135484479: actin-2 [K05692]
  135485182: actin-57B-like [K05692]
  135487102: actin, non-muscle 6.2-like [K05692]
  135488985: actin CyI, cytoplasmic-like [K05692]
  135489178: actin, cytoskeletal 1A [K05692]
  135489188: actin, cytoplasmic [K05692]
  135493287: actin, cytoplasmic 2-like [K05692]
  135493292: actin-2-like isoform X1 [K05692]
  135494410: actin-1 [K05692]
  135497108: actin, cytoplasmic-like [K05692]
  135482811: septin-1-like isoform X1 [K16942]
  135502024: E3 ubiquitin-protein ligase CBL-B-like isoform X1 [K04707; EC 2.3.2.27]
  135501346: SHC-transforming protein 2-like [K06279]
  135501643: dynamin-1-like isoform X1 [K01528; EC 3.6.5.5]
  135502869: clathrin light chain B-like isoform X1 [K04645]
  135482774: clathrin heavy chain 1 isoform X1 [K04646]
  135491174: caveolin-3-like isoform X1 [K06278]
  135491175: caveolin-3-like [K06278]
  135490683: caveolin-3-like [K12959]
  135487515: src substrate cortactin-like isoform X1 [K06106]
  135486203: focal adhesion kinase 1-like isoform X1 [K05725; EC 2.7.10.2]
  135482837: paxillin-like isoform X1 [K05760]
  135499659: integrin beta pat-3-like [K05719]
  135500087: integrin beta-PS-like [K05719]
  135493395: integrin-linked protein kinase-like isoform X1 [K06272; EC 2.7.11.1]
  135496739: mitotic spindle assembly checkpoint protein MAD2B-like [K13728]
  135495405: engulfment and cell motility protein 1-like isoform X1 [K12366]
  135491155: ras-like GTP-binding protein RHO isoform X1 [K04513]
  135501158: ras-like GTP-binding protein Rho1 [K04513]
  135501307: ras-like GTP-binding protein Rho1 [K04513]
  135492248: vinculin-like isoform X1 [K05700]

The pathway described above: Bacterial invasion of epithelial cells - Lineus longissimus (bootlace worm)
KEGG pathway llon05100
Class: Human Diseases > Infectious disease: bacterial

Many pathogenic bacteria can invade phagocytic and non-phagocytic cells and colonize them intracellularly, then become disseminated to other cells. Invasive bacteria induce their own uptake by non-phagocytic host cells (e.g. epithelial cells) using two mechanisms referred to as zipper model and trigger model. Listeria, Staphylococcus, Streptococcus, and Yersinia are examples of bacteria that enter using the zipper model. These bacteria express proteins on their surfaces that interact with cellular receptors, initiating signalling cascades that result in close apposition of the cellular membrane around the entering bacteria. Shigella and Salmonella are the examples of bacteria entering cells using the trigger model. These bacteria use type III secretion systems to inject protein effectors that interact with the actin cytoskeleton.
